Aromatic amino acid biosynthesis in Oceanobacillus iheyensis HTE831

Genome GCF_000011245.1 (Bacilli); 18 of 23 orthologous groups present.

- AroGA, 3-deoxy-D-arabino-heptulosonate 7-phosphate (DAHP) synthase (COG2876; EC 2.5.1.54): OB_RS11445 (WP_011066621.1, 357 aa)
  D-erythrose 4-phosphate + phosphoenolpyruvate + H2O = 7-phospho-2-dehydro-3-deoxy-D-arabino-heptonate + phosphate
- AroB, 3-dehydroquinate synthetase (COG0337; EC 4.2.3.4): OB_RS09185 (WP_011066183.1, 359 aa)
  7-phospho-2-dehydro-3-deoxy-D-arabino-heptonate = 3-dehydroquinate + phosphate
- AroD, 3-dehydroquinate dehydratase (COG0710; EC 4.2.1.10): OB_RS02370 (WP_011064836.1, 257 aa), OB_RS16520 (WP_011067638.1, 252 aa)
  3-dehydroquinate = 3-dehydroshikimate + H2O
- AroE, Shikimate 5-dehydrogenase (COG0169; EC 1.1.1.25): OB_RS10240 (WP_011066384.1, 276 aa)
  shikimate + NADP(+) = 3-dehydroshikimate + NADPH + H(+)
- AroK, Shikimate kinase (COG0703; EC 2.7.1.71): OB_RS12600 (WP_011066847.1, 183 aa)
  shikimate + ATP = 3-phosphoshikimate + ADP + H(+)
- AroA, 5-enolpyruvylshikimate-3-phosphate synthase (COG0128; EC 2.5.1.19): OB_RS09165 (WP_011066179.1, 429 aa)
  3-phosphoshikimate + phosphoenolpyruvate = 5-O-(1-carboxyvinyl)-3-phosphoshikimate + phosphate
- AroC, Chorismate synthase (COG0082; EC 4.2.3.5): OB_RS09190 (WP_011066184.1, 389 aa)
  5-O-(1-carboxyvinyl)-3-phosphoshikimate = chorismate + phosphate
- PheA, Chorismate mutase (COG1605; EC 5.4.99.5): OB_RS11445 (WP_011066621.1, 357 aa)
  chorismate = prephenate
- AroH, Chorismate mutase AroH (COG4401; EC 5.4.99.5): OB_RS09180 (WP_011066182.1, 125 aa)
  chorismate = prephenate
- PheA2, Prephenate dehydratase (COG0077; EC 4.2.1.51): OB_RS10505 (WP_011066436.1, 284 aa)
  prephenate + H(+) = 3-phenylpyruvate + CO2 + H2O
- TyrA, Prephenate dehydrogenase (COG0287; EC 1.3.1.12): OB_RS09170 (WP_011066180.1, 367 aa)
  prephenate + NAD(+) = 3-(4-hydroxyphenyl)pyruvate + CO2 + NADH
- TrpE, Anthranilate/para-aminobenzoate synthases component I (COG0147): OB_RS02860 (WP_011064930.1, 468 aa), OB_RS03820 (WP_011065110.1, 585 aa)
- PabA, Anthranilate/para-aminobenzoate synthase component II (glutamine amidotransferase) (COG0512): OB_RS02855 (WP_011064929.1, 203 aa), OB_RS03815 (WP_011065109.1, 204 aa)
- TrpD, Anthranilate phosphoribosyltransferase glycosyltransferase domain (COG0547; EC 2.4.2.18): OB_RS02850 (WP_011064928.1, 340 aa)
  N-(5-phospho-beta-D-ribosyl)anthranilate + diphosphate = 5-phospho-alpha-D-ribose 1-diphosphate + anthranilate
- TrpF, Phosphoribosylanthranilate isomerase (COG0135; EC 5.3.1.24): OB_RS02840 (WP_011064926.1, 204 aa)
  N-(5-phospho-beta-D-ribosyl)anthranilate = 1-(2-carboxyphenylamino)-1-deoxy-D-ribulose 5-phosphate
- TrpC, Indole-3-glycerol phosphate synthase (COG0134; EC 4.1.1.48): OB_RS02845 (WP_011064927.1, 261 aa)
  1-(2-carboxyphenylamino)-1-deoxy-D-ribulose 5-phosphate + H(+) = (1S,2R)-1-C-(indol-3-yl)glycerol 3-phosphate + CO2 + H2O
- TrpA, Tryptophan synthase alpha chain (COG0159; EC 4.2.1.20): OB_RS02830 (WP_011064924.1, 262 aa)
  (1S,2R)-1-C-(indol-3-yl)glycerol 3-phosphate + L-serine = D-glyceraldehyde 3-phosphate + L-tryptophan + H2O
- TrpB, Tryptophan synthase beta chain (COG0133; EC 4.2.1.20): OB_RS02835 (WP_011064925.1, 399 aa)
  (1S,2R)-1-C-(indol-3-yl)glycerol 3-phosphate + L-serine = D-glyceraldehyde 3-phosphate + L-tryptophan + H2O
Not found in this genome: AroG1 (COG0722), AroG2 (COG3200), AroQ (COG0757), AroK2 (COG1685), TrpB2 (COG1350)
